Organism: Emberiza fucata. Proteins placed by automatic annotation (unreviewed entries).

Member: glycine hydroxymethyltransferase (EC 2.1.2.1). Genes: Shmt1 (EMBFUC_R02487, A0A7K4VP76)
  (6R)-5,10-methylene-5,6,7,8-tetrahydrofolate + glycine + H2O = (6S)-5,6,7,8-tetrahydrofolate + L-serine [RHEA:15481]
Member: methenyltetrahydrofolate cyclohydrolase (EC 3.5.4.9); formate--tetrahydrofolate ligase (EC 6.3.4.3). Genes: Mthfd1 (EMBFUC_R06460, A0A7K4V746)
  (6R)-5,10-methenyltetrahydrofolate + H2O = (6R)-10-formyltetrahydrofolate + H(+) [RHEA:23700]
  (6S)-5,6,7,8-tetrahydrofolate + formate + ATP = (6R)-10-formyltetrahydrofolate + ADP + phosphate [RHEA:20221]
Other members. Genes: Mthfd1l (EMBFUC_R02978, A0A7K4UVH4)

Pathway: tetrahydrofolate interconversion (one-carbon metabolism) in Emberiza fucata.
